Organism: Eragrostis curvula
Source: MapMan bin assignment (PLAZA 5.0)

Group-I (15):
EJB05_07654, EJB05_11505, EJB05_12080, EJB05_12115, EJB05_18103, EJB05_19966, EJB05_22279, EJB05_22416, EJB05_24416, EJB05_34530, EJB05_37607, EJB05_42348, EJB05_42350, EJB05_46837, EJB05_48958

Group-II (5):
EJB05_08758 EJB05_00849 EJB05_38546 EJB05_19416 EJB05_11475

MapMan bin: Cytoskeleton organisation > microfilament network > actin polymerisation > formin actin filament elongation factor activities
Identifier: 20.2.2.6
Parent bin: Cytoskeleton organisation > microfilament network > actin polymerisation
Child terms with annotated genes: Cytoskeleton organisation > microfilament network > actin polymerisation > formin actin filament elongation factor activities > group-I formin (15); Cytoskeleton organisation > microfilament network > actin polymerisation > formin actin filament elongation factor activities > group-II formin (5)
